EMBL GEMs Salimicrobium halophilum DSM 4771: Transport, Outer Membrane
Organism: Salimicrobium halophilum DSM 4771
12 reactions and 1 gene.
The model file names no subsystems; reactions are grouped by the subsystem or pathway that their identifiers have in BiGG, VMH, KEGG or MetaCyc, so a group may be only a fragment of its pathway.

- 3-Methylbutanoic acid [extracellular space] ⇌ 3-Methylbutanoic acid [periplasm]. 3-methylbutanoic acid transport via diffusion (extracellular to periplasm), encoded by WP_093194445.1.
- 4-Hydroxybenzaldehyde [extracellular space] ⇌ 4-Hydroxybenzaldehyde [periplasm]. 4-hydroxybenzaldehyde transport via diffusion (extracellular to periplasm), encoded by WP_093194445.1.
- 4-Hydroxybenzoate [extracellular space] ⇌ 4-Hydroxybenzoate [periplasm]. 4-Hydroxybenzoate transport (extracellular), encoded by WP_093194445.1.
- Adenosine [extracellular space] ⇌ Adenosine [periplasm]. Adenosine transport via diffusion (extracellular to periplasm), no gene assigned.
- Benzoate [extracellular space] ⇌ Benzoate [periplasm]. Benzoate transport via diffusion (extracellular to periplasm), encoded by WP_093194445.1.
- Guanine [extracellular space] ⇌ Guanine [periplasm]. Guanine transport via diffusion (extracellular to periplasm), encoded by WP_093194445.1.
- 4-Hydroxyphenylacetate [extracellular space] ⇌ 4-Hydroxyphenylacetate [periplasm]. 4-hydroxyphenylacetate transport via diffusion (extracellular to periplasm), no gene assigned.
- Oxalate [extracellular space] ⇌ Oxalate [periplasm]. Oxalate:Formate antiporter (extracellular to periplasm), encoded by WP_093194445.1.
- Protoheme [periplasm] → Protoheme [extracellular space]. Protoheme transport irreversible out via diffusion (periplasm to extracellular), no gene assigned.
- Toluene [extracellular space] ⇌ Toluene [periplasm]. Toluene  outer membrane porin transport, encoded by WP_093194445.1.
- Tetradecenoate (n-C14:1) [extracellular space] → Tetradecenoate (n-C14:1) [periplasm]. Tetradecenoate transport via facilitated irreversible diffusion (extracellular to periplasm), no gene assigned.
- Uridine [extracellular space] ⇌ Uridine [periplasm]. Uridine transport via diffusion (extracellular to periplasm), no gene assigned.